A KEGG organism pathway
Organism: Salinimonas sediminis (Prokaryotes > Bacteria > other Gammaproteobacteria > Salinimonas)
The steps and any description are KEGG's general ones. This genome's genes are matched to them by orthology.

[Reaction sequence 1]
Step 1: Pimeloyl-[acyl-carrier protein] => 8-Amino-7-oxononanoate. Pimeloyl-[acyl-carrier protein] + L-Alanine <=> 8-Amino-7-oxononanoate + Acyl-carrier protein + CO2 (R10124, EC 2.3.1.47). Catalysed by 8-amino-7-oxononanoate synthase: bioF (D0Y50_06090).
Step 2: New starting compound: Pimeloyl-CoA => 8-Amino-7-oxononanoate. Pimeloyl-CoA + L-Alanine <=> 8-Amino-7-oxononanoate + CoA + CO2 (R03210, EC 2.3.1.47). Catalysed by 8-amino-7-oxononanoate synthase: bioF.
Step 3: 8-Amino-7-oxononanoate => 7,8-Diaminononanoate. S-Adenosyl-L-methionine + 8-Amino-7-oxononanoate <=> S-Adenosyl-4-methylthio-2-oxobutanoate + 7,8-Diaminononanoate (R03231, EC 2.6.1.62). Catalysed by adenosylmethionine---8-amino-7-oxononanoate aminotransferase: D0Y50_06080.
Step 4: 7,8-Diaminononanoate => Dethiobiotin. ATP + 7,8-Diaminononanoate + CO2 <=> ADP + Orthophosphate + Dethiobiotin (R03182, EC 6.3.3.3). Catalysed by dethiobiotin synthetase: bioD (D0Y50_06100).
Step 5: Dethiobiotin => Biotin. Dethiobiotin + Sulfur donor + 2 S-Adenosyl-L-methionine + 2 e- + 2 H+ <=> Biotin + 2 L-Methionine + 2 5'-Deoxyadenosine (R01078, EC 2.8.1.6). Catalysed by biotin synthase: bioB (D0Y50_06085).

[Reaction sequence 2 (genes listed for only part of it)]
Step 1: Malonyl-[acyl-carrier protein] => Malonyl-[acp] methyl ester. S-Adenosyl-L-methionine + Malonyl-[acyl-carrier protein] <=> S-Adenosyl-L-homocysteine + Malonyl-[acp] methyl ester (R09543, EC 2.1.1.197). Catalysed by malonyl-CoA O-methyltransferase: D0Y50_06095.
Step 2: Malonyl-[acp] methyl ester => 3-Ketoglutaryl-[acp] methyl ester. Malonyl-[acp] methyl ester + Malonyl-[acyl-carrier protein] <=> 3-Ketoglutaryl-[acp] methyl ester + CO2 + Acyl-carrier protein (R10115, EC 2.3.1.179, 2.3.1.41). Catalysed by 3-oxoacyl-[acyl-carrier-protein] synthase I: D0Y50_12315, D0Y50_15480; 3-oxoacyl-[acyl-carrier-protein] synthase II: fabF (D0Y50_07955).
Step 3: 3-Ketoglutaryl-[acp] methyl ester => 3-Hydroxyglutaryl-[acp] methyl ester. 3-Ketoglutaryl-[acp] methyl ester + NADPH + H+ <=> 3-Hydroxyglutaryl-[acp] methyl ester + NADP+ (R10116, EC 1.1.1.100). Catalysed by 3-oxoacyl-[acyl-carrier protein] reductase: D0Y50_05425, fabG (D0Y50_07945), D0Y50_12080, fabG (D0Y50_15410), D0Y50_18880.
Step 4: 3-Hydroxyglutaryl-[acp] methyl ester => Enoylglutaryl-[acp] methyl ester. 3-Hydroxyglutaryl-[acp] methyl ester <=> Enoylglutaryl-[acp] methyl ester + H2O (R10117, EC 4.2.1.59). Catalysed by 3-hydroxyacyl-[acyl-carrier-protein] dehydratase: fabZ (D0Y50_04405).
Step 5: Enoylglutaryl-[acp] methyl ester => Glutaryl-[acp] methyl ester. Reaction R10118. No gene is listed for this step.
Step 6: Glutaryl-[acp] methyl ester => 3-Ketopimeloyl-[acp] methyl ester. Glutaryl-[acp] methyl ester + Malonyl-[acyl-carrier protein] <=> 3-Ketopimeloyl-[acp] methyl ester + CO2 + Acyl-carrier protein (R10119, EC 2.3.1.179, 2.3.1.41). Catalysed by 3-oxoacyl-[acyl-carrier-protein] synthase I: D0Y50_12315, D0Y50_15480; 3-oxoacyl-[acyl-carrier-protein] synthase II: fabF.
Step 7: 3-Ketopimeloyl-[acp] methyl ester => 3-Hydroxypimeloyl-[acp] methyl ester. 3-Ketopimeloyl-[acp] methyl ester + NADPH + H+ <=> 3-Hydroxypimeloyl-[acp] methyl ester + NADP+ (R10120, EC 1.1.1.100). Catalysed by 3-oxoacyl-[acyl-carrier protein] reductase: D0Y50_05425, fabG, D0Y50_12080, D0Y50_18880.
Step 8: 3-Hydroxypimeloyl-[acp] methyl ester => Enoylpimeloyl-[acp] methyl ester. 3-Hydroxypimeloyl-[acp] methyl ester <=> Enoylpimeloyl-[acp] methyl ester + H2O (R10121, EC 4.2.1.59). Catalysed by 3-hydroxyacyl-[acyl-carrier-protein] dehydratase: fabZ.
Step 9: Enoylpimeloyl-[acp] methyl ester => Pimeloyl-[acyl-carrier protein] methyl ester. Reaction R10122. No gene is listed for this step.
Step 10: Pimeloyl-[acyl-carrier protein] methyl ester => Pimeloyl-[acyl-carrier protein]. Pimeloyl-[acyl-carrier protein] methyl ester + H2O <=> Pimeloyl-[acyl-carrier protein] + Methanol (R09725, EC 3.1.1.85). Catalysed by pimeloyl-[acyl-carrier protein] methyl ester esterase: bioH (D0Y50_00505).

[Further reactions]
* 8-Amino-7-(carboxyamino)nonanoate => Dethiobiotin. 8-Amino-7-(carboxyamino)nonanoate + ATP <=> Dethiobiotin + ADP + Orthophosphate (R12934, EC 6.3.3.3). Catalysed by dethiobiotin synthetase: bioD.
* Biotin => Biotinyl-5'-AMP. ATP + Biotin <=> Diphosphate + Biotinyl-5'-AMP (R01074, EC 6.3.4.15). Catalysed by BirA family transcriptional regulator, biotin operon repressor / biotin---[acetyl-CoA-carboxylase] ligase: birA (D0Y50_16555).
* Biotinyl-5'-AMP => Holo-[carboxylase]. Biotinyl-5'-AMP + Apo-[carboxylase] <=> AMP + Holo-[carboxylase] (R05145, EC 6.3.4.15). Catalysed by BirA family transcriptional regulator, biotin operon repressor / biotin---[acetyl-CoA-carboxylase] ligase: birA.

The pathway described above: Biotin metabolism - Salinimonas sediminis
KEGG pathway salm00780
Class: Metabolism > Metabolism of cofactors and vitamins

[Modules complete in this genome]
* Biotin biosynthesis, pimeloyl-ACP/CoA => biotin (M00123)
